Polypeptide chain elongation in Vibrio anguillarum

Class: Protein biosynthesis. Proteins placed by automatic annotation (unreviewed entries).

Other members. Genes: efp (DYL72_05930, A0A191W6S5)
